Carbamoyl phosphate degradation in Enterococcus phoeniculicola ATCC BAA-412

Class: Metabolic intermediate metabolism. Proteins placed by automatic annotation (unreviewed entries).

Sub-pathway: CO(2) and NH(3) from carbamoyl phosphate
Step 1 of 1: carbamate kinase (EC 2.7.2.2). Genes: UC3_03399 (R3TK72), UC3_03393 (R3TLB7), UC3_00061 (R3U975), UC3_03320 (R3WIN1), UC3_00165 (R3WP98), UC3_01517 (R3WS94)
  hydrogencarbonate + NH4(+) + ATP = carbamoyl phosphate + ADP + H2O + H(+) [RHEA:10152]
